Nitrotoluene degradation in unclassified Alistipes (metagenomic species pangenome msp_0335)
Subsystem of Gut microbiome atlas model msp_0335, a genome-scale metabolic model of unclassified Alistipes (metagenomic species pangenome msp_0335). It holds 3 reactions.
The model file names no subsystems; reactions are grouped by the subsystem or pathway that their identifiers have in BiGG, VMH, KEGG or MetaCyc, so a group may be only a fragment of its pathway.

1. rxn07804, EC 1.-.-.-
   2 NADPH + 2 H+ + Trinitrotoluene → H2O + 2 NADP + 4-Hydroxylamino-2,6-dinitrotoluene  (cytosol)

2. rxn07807, EC 1.-.-.-
   2 NADH + 2 H+ + Trinitrotoluene → H2O + 2 NAD + 4-Hydroxylamino-2,6-dinitrotoluene  (cytosol)

3. rxn07832, EC 1.-.-.-
   2 NADH + 2 H+ + Trinitrotoluene ⇌ H2O + 2 NAD + 2-Hydroxylamino-4,6-dinitrotoluene  (cytosol)